D-Glutamine and D-glutamate metabolism in unclassified Bacteroidales (metagenomic species pangenome msp_0743)
Subsystem of Gut microbiome atlas model msp_0743, a genome-scale metabolic model of unclassified Bacteroidales (metagenomic species pangenome msp_0743). It holds 3 reactions.
The model file names no subsystems; reactions are grouped by the subsystem or pathway that their identifiers have in BiGG, VMH, KEGG or MetaCyc, so a group may be only a fragment of its pathway.

- L-Glutamate <=> D-Glutamate in the cytosol. L-Glutamate racemase (EC 5.1.1.3), no gene assigned.
- ATP + D-Glutamate + UDP-N-acetylmuramoyl-L-alanine => ADP + Phosphate + H+ + UDP-N-acetylmuramoyl-L-alanyl-D-glutamate in the cytosol. UDP-N-acetylmuramoyl-L-alanine:D-glutamate ligase(ADP-forming) (EC 6.3.2.9), no gene assigned.
- ATP + L-Alanine + UDP-MurNAc => ADP + Phosphate + H+ + UDP-N-acetylmuramoyl-L-alanine in the cytosol. UDP-N-acetylmuramate:L-alanine ligase (ADP-forming) (EC 6.3.2.8), no gene assigned.